Pyridoxamine anabolism

Organism: Triticum timopheevii subsp. timopheevii
Source: Plant Reactome R-TTI-1119303

Inferred computationally, by protein orthology, from the curated rice pathway; names of forms and residue numbers follow that pathway's proteins.

Parent pathway: Cofactor biosyntheses

Steps:

Step 1. Pyridoxal kinase
Equation: ATP + PXL → ADP + PXLP
Takes place in: cytosol
Enzyme or catalyst: Homologues of pyridoxal kinase (LOC_OS12G40830.1), pyridoxal kinase activity (EC 2.7.1.35)
Where:
  PXL = pyridoxal
  PXLP = pyridoxal 5'-phosphate(2-)
  Homologues of pyridoxal kinase (LOC_OS12G40830.1) = any of Tritim_EIv0.3_0927730, Tritim_EIv0.3_1051760

Participating genes (2): Tritim_EIv0.3_0927730, Tritim_EIv0.3_1051760